CDP-diacylglycerol biosynthesis in Microbacterium ginsengisoli

Class: Phospholipid metabolism. Proteins placed by automatic annotation (unreviewed entries).

Sub-pathway: CDP-diacylglycerol from sn-glycerol 3-phosphate
Step 3 of 3: phosphatidate cytidylyltransferase (EC 2.7.7.41). Genes: cdsA (RR49_02519, A0A0F0LQ05)
  a 1,2-diacyl-sn-glycero-3-phosphate + CTP + H(+) = a CDP-1,2-diacyl-sn-glycerol + diphosphate [RHEA:16229]
